DNA replication in Streptomyces calvus

Class: Genetic information processing. Proteins placed by automatic annotation (unreviewed entries).

Member: ribonucleoside-diphosphate reductase (EC 1.17.4.1). Genes: CD934_10760 (A0A514JP62), CD934_10755 (A0A514JQW9)
  a 2'-deoxyribonucleoside 5'-diphosphate + [thioredoxin]-disulfide + H2O = a ribonucleoside 5'-diphosphate + [thioredoxin]-dithiol [RHEA:23252]
